Pathway: Carbon fixation in photosynthetic organisms - Candidatus Phaeomarinibacter ectocarpi
KEGG pathway pect00710
Organism: Candidatus Phaeomarinibacter ectocarpi (Prokaryotes > Bacteria > Alphaproteobacteria > Phaeomarinibacter)
The steps and any description are KEGG's general ones. This genome's genes are matched to them by orthology.
Only part of this genome's gene assignments is listed here.
Class: Metabolism > Energy metabolism

## CAM (Crassulacean acid metabolism), light (module M00169, complete in this genome)
(1) (S)-Malate <=> Pyruvate + CO2. (S)-Malate + NADP+ <=> Pyruvate + CO2 + NADPH + H+ (R00216, EC 1.1.1.40). Catalysed by malate dehydrogenase (oxaloacetate-decarboxylating)(NADP+): BN1012_Phect1613.
(2) Pyruvate => Phosphoenolpyruvate. ATP + Pyruvate + Orthophosphate <=> AMP + Phosphoenolpyruvate + Diphosphate (R00206, EC 2.7.9.1). Catalysed by pyruvate, orthophosphate dikinase: BN1012_Phect2271.

## Reductive pentose phosphate cycle (Calvin cycle) (module M00165, partly present)
(1) CO2 + D-Ribulose 1,5-bisphosphate => 3-Phospho-D-glycerate. Reaction R00024.
(2) 3-Phospho-D-glycerate => 3-Phospho-D-glyceroyl phosphate. ATP + 3-Phospho-D-glycerate <=> ADP + 3-Phospho-D-glyceroyl phosphate (R01512, EC 2.7.2.3). Catalysed by phosphoglycerate kinase: BN1012_Phect705.
(3) 3-Phospho-D-glyceroyl phosphate => D-Glyceraldehyde 3-phosphate. D-Glyceraldehyde 3-phosphate + Orthophosphate + NAD+ <=> 3-Phospho-D-glyceroyl phosphate + NADH + H+ (R01061, EC 1.2.1.12). Catalysed by glyceraldehyde 3-phosphate dehydrogenase (phosphorylating): BN1012_Phect704.
(4) D-Glyceraldehyde 3-phosphate <=> Glycerone phosphate (R01015, EC 5.3.1.1). Catalysed by triosephosphate isomerase (TIM): BN1012_Phect2811.
(5) D-Glyceraldehyde 3-phosphate + Glycerone phosphate => D-Fructose 1,6-bisphosphate. D-Fructose 1,6-bisphosphate <=> Glycerone phosphate + D-Glyceraldehyde 3-phosphate (R01068, EC 4.1.2.13). Catalysed by fructose-bisphosphate aldolase, class II: BN1012_Phect2830.
(6) D-Fructose 1,6-bisphosphate => D-Fructose 6-phosphate. D-Fructose 1,6-bisphosphate + H2O <=> D-Fructose 6-phosphate + Orthophosphate (R00762, EC 3.1.3.11). Catalysed by fructose-1,6-bisphosphatase II / sedoheptulose-1,7-bisphosphatase: BN1012_Phect3090.
(7) D-Fructose 6-phosphate + D-Glyceraldehyde 3-phosphate <=> D-Erythrose 4-phosphate + D-Xylulose 5-phosphate (R01067, EC 2.2.1.1). Catalysed by transketolase: BN1012_Phect1087, BN1012_Phect1088, BN1012_Phect703.
(8) D-Erythrose 4-phosphate + Glycerone phosphate => Sedoheptulose 1,7-bisphosphate. Sedoheptulose 1,7-bisphosphate <=> Glycerone phosphate + D-Erythrose 4-phosphate (R01829, EC 4.1.2.13). Catalysed by fructose-bisphosphate aldolase, class II: BN1012_Phect2830.
(9) From the product of step 7: D-Erythrose 4-phosphate + D-Fructose 6-phosphate => Sedoheptulose 7-phosphate + D-Glyceraldehyde 3-phosphate. Sedoheptulose 7-phosphate + D-Glyceraldehyde 3-phosphate <=> D-Erythrose 4-phosphate + D-Fructose 6-phosphate (R08575, EC 2.2.1.2). Catalysed by transaldolase: BN1012_Phect1093.
(10) From the product of step 8: Sedoheptulose 1,7-bisphosphate => Sedoheptulose 7-phosphate. Sedoheptulose 1,7-bisphosphate + H2O <=> Sedoheptulose 7-phosphate + Orthophosphate (R01845, EC 3.1.3.11, 3.1.3.37). Catalysed by fructose-1,6-bisphosphatase II / sedoheptulose-1,7-bisphosphatase: BN1012_Phect3090.
(11) Sedoheptulose 7-phosphate + D-Glyceraldehyde 3-phosphate <=> D-Ribose 5-phosphate + D-Xylulose 5-phosphate (R01641, EC 2.2.1.1). Catalysed by transketolase: BN1012_Phect1087, BN1012_Phect1088, BN1012_Phect703.
(12) D-Ribose 5-phosphate <=> D-Ribulose 5-phosphate (R01056, EC 5.3.1.6). Catalysed by ribose 5-phosphate isomerase A: BN1012_Phect2543; ribose 5-phosphate isomerase B: BN1012_Phect670.
(13) From the product of step 11: D-Xylulose 5-phosphate => D-Ribulose 5-phosphate. D-Ribulose 5-phosphate <=> D-Xylulose 5-phosphate (R01529, EC 5.1.3.1). Catalysed by ribulose-phosphate 3-epimerase: BN1012_Phect1447.
(14) D-Ribulose 5-phosphate => D-Ribulose 1,5-bisphosphate. Reaction R01523.

## Further reactions
- Oxaloacetate => (S)-Malate. (S)-Malate + NAD+ <=> Oxaloacetate + NADH + H+ (R00342, EC 1.1.1.37). Catalysed by malate dehydrogenase: BN1012_Phect1260.
- Oxaloacetate => Phosphoenolpyruvate. ATP + Oxaloacetate <=> ADP + Phosphoenolpyruvate + CO2 (R00341, EC 4.1.1.49). Catalysed by phosphoenolpyruvate carboxykinase (ATP): BN1012_Phect1864.

## Modules complete in this genome
- CAM (Crassulacean acid metabolism), light (M00169)
